Organism: Sequoiadendron giganteum
Source: MapMan bin assignment (PLAZA 5.0)

Genes assigned to this bin (1):
- SEGI_16103

MapMan bin: RNA biosynthesis > RNA polymerase II-dependent transcription > transcription co-activation > TFIId complex > component SPT3/TAF13
Identifier: 15.3.4.2.8
Parent bin: RNA biosynthesis > RNA polymerase II-dependent transcription > transcription co-activation > TFIId complex
